XMP biosynthesis via de novo pathway in Microbacterium oryzae

Class: Purine metabolism. Proteins placed by automatic annotation (unreviewed entries).

Sub-pathway: XMP from IMP
Step 1 of 1: IMP dehydrogenase (EC 1.1.1.205). Genes: guaB (D7D94_07110, A0A6I6DTN1)
  IMP + NAD(+) + H2O = XMP + NADH + H(+) [RHEA:11708]
